A KEGG organism pathway
Organism: Paraburkholderia xenovorans LB400 (Prokaryotes > Bacteria > Betaproteobacteria > Paraburkholderia)
Projected from a reference pathway through KEGG orthologs, so not all of it need apply to this organism.

[Genes]
  DR64_6062: type I secretion outer membrane , TolC family protein [K12340]
  DR64_8655: type I secretion outer membrane , TolC family protein [K12340]
  DR64_4450: outer membrane efflux family protein [K12340]
  DR64_5808: hlyD secretion family protein [K11003]
  DR64_5810: ABC transporter family protein [K11004]
  DR64_822: type III secretion outer membrane pore, YscC/HrcC family [K03219]
  DR64_816: type III secretion apparatus lipoprotein, YscJ/HrcJ family [K03222]
  DR64_812: fliP family protein [K03226]
  DR64_810: bacterial export s, 1 family protein [K03228]
  DR64_809: flhB HrpN YscU SpaS family protein [K03229]
  DR64_808: FHIPEP family protein [K03230]
  DR64_807: putative ATP synthase YscN [K03224; EC 7.4.2.8]
  DR64_813: surface presentation of antigens family protein [K03225]
  gspD (DR64_2176): type II secretion system protein D [K02453]
  DR64_2173: type IV pilus biogenesis family protein [K02452]
  gspF (DR64_2174): type II secretion system protein F [K02455]
  gspG (DR64_2172): type II secretion system protein G [K02456]
  gspH (DR64_2171): type II secretion system protein H [K02457]
  gspI (DR64_2170): type II secretion system protein I [K02458]
  DR64_2169: hypothetical protein [K02459]
  DR64_2168: type II secretion system (T2SS), K family protein [K02460]
  gspL (DR64_2167): type II secretion system protein L [K02461]
  DR64_2166: type II secretion system (T2SS), M family protein [K02462]
  gspE (DR64_2175): type II secretion system protein E [K02454; EC 7.4.2.8]
  secD (DR64_1669): export membrane protein SecD [K03072]
  secF (DR64_1670): export membrane protein SecF [K03074]
  secE (DR64_2470): preprotein translocase, SecE subunit [K03073]
  secG (DR64_918): preprotein translocase, SecG subunit [K03075]
  secY (DR64_2504): preprotein translocase, SecY subunit [K03076]
  yajC (DR64_1668): preprotein translocase, YajC subunit [K03210]
  yidC (DR64_2137): membrane protein insertase, YidC/Oxa1 family [K03217]
  secA (DR64_2671): preprotein translocase, SecA subunit [K03070; EC 7.4.2.8]
  ftsY (DR64_1817): signal recognition particle-docking protein FtsY [K03110]
  secB (DR64_1856): protein-export chaperone SecB [K03071]
  ffh (DR64_2693): signal recognition particle protein [K03106; EC 3.6.5.4]
  tatA (DR64_2579): twin arginine-targeting translocase, TatA/E family protein [K03116]
  tatB (DR64_2580): twin arginine-targeting protein translocase TatB [K03117]
  tatC (DR64_2581): twin arginine-targeting protein translocase TatC [K03118]
  DR64_3918: transglycosylase SLT domain protein [K03194]
  DR64_346: transglycosylase SLT domain protein [K03194]
  DR64_7996: transglycosylase SLT domain protein [K03194]
  DR64_345: trbC/VIRB2 family protein [K03197]
  DR64_3919: trbC/VIRB2 family protein [K03197]
  DR64_7995: trbC/VIRB2 family protein [K03197]
  DR64_3920: type IV secretory pathway, VirB3-like family protein [K03198]
  DR64_344: type IV secretory pathway, VirB3-like family protein [K03198]
  DR64_7994: type IV secretory pathway, VirB3-like family protein [K03198]
  virB5 (DR64_341): P-type DNA transfer protein VirB5 [K03200]
  virB5 (DR64_3923): P-type DNA transfer protein VirB5 [K03200]
  virB5 (DR64_7991): P-type DNA transfer protein VirB5 [K03200]
  DR64_338: conjugal transfer family protein [K03204]
  DR64_3926: conjugal transfer family protein [K03204]
  DR64_7988: conjugal transfer family protein [K03204]
  DR64_3922: trbL/VirB6 plasmid conjugal transfer family protein [K03201]
  DR64_342: trbL/VirB6 plasmid conjugal transfer family protein [K03201]
  DR64_7992: trbL/VirB6 plasmid conjugal transfer family protein [K03201]
  DR64_339: virB8 family protein [K03203]
  DR64_3925: virB8 family protein [K03203]
  DR64_7989: virB8 family protein [K03203]
  DR64_3927: bacterial conjugation TrbI-like family protein [K03195]
  DR64_337: bacterial conjugation TrbI-like family protein [K03195]
  DR64_7987: bacterial conjugation TrbI-like family protein [K03195]
  ptlC (DR64_3921): type IV secretion system protein ptlC [K03199; EC 7.4.2.8]
  ptlC (DR64_343): type IV secretion system protein ptlC [K03199; EC 7.4.2.8]
  ptlC (DR64_7993): type IV secretion system protein ptlC [K03199; EC 7.4.2.8]
  virB11 (DR64_3928): P-type DNA transfer ATPase VirB11 [K03196; EC 7.4.2.8]
  virB11 (DR64_336): P-type DNA transfer ATPase VirB11 [K03196; EC 7.4.2.8]
  virB11 (DR64_7986): P-type DNA transfer ATPase VirB11 [K03196; EC 7.4.2.8]
  DR64_3930: type IV secretory system Conjugative DNA transfer family protein [K03205; EC 7.4.2.8]
  DR64_334: type IV secretory system Conjugative DNA transfer family protein [K03205; EC 7.4.2.8]
  DR64_7984: type IV secretory system Conjugative DNA transfer family protein [K03205; EC 7.4.2.8]
  DR64_2104: Rhs element Vgr family protein [K11904]
  DR64_6594: Rhs element Vgr family protein [K11904]
  DR64_701: Rhs element Vgr family protein [K11904]
  DR64_4928: Rhs element Vgr family protein [K11904]
  hcp1 (DR64_6552): protein hcp1 [K11903]
  DR64_4246: hypothetical protein [K11903]
  hcp1 (DR64_5996): protein hcp1 [K11903]
  DR64_4245: type VI secretion lipofamily protein [K11906]
  DR64_4240: intracellular multiplication and macrophage-killing family protein [K11891]
  DR64_4243: type VI secretion system OmpA/MotB family protein [K11892]
  clpV (DR64_4251): type VI secretion ATPase, ClpV1 family [K11907]

This pathway is Bacterial secretion system - Paraburkholderia xenovorans LB400.
KEGG pathway bxb03070
Class: Environmental Information Processing > Membrane transport
